Signaling by Insulin receptor

Organism: Drosophila melanogaster
Source: Reactome R-DME-74752; GO: insulin receptor signaling pathway (GO:0008286)

Inferred computationally, by protein orthology, from the curated human pathway; names of forms and residue numbers follow that pathway's proteins.

Evidence (PubMed): 8276779

Part of: Signaling by Receptor Tyrosine Kinases
Contains the pathways:
- Insulin receptor signalling cascade
- Insulin receptor recycling

Members (sub-pathways included) (42): Akt, CG13398, CG9701, InR, Lar, Pdk1, Pi3K21B, Pi3K92E, Ptp61F, Pvr, Shc, Sos, Vha100-1, Vha100-2, Vha100-3, Vha100-4, Vha100-5, Vha13, Vha14-1, Vha16-1, Vha26, Vha36-1, Vha44, Vha55, Vha68-2, VhaAC39-1, VhaAC39-2, VhaAC45, VhaM9.7-a, VhaM9.7-b, VhaM9.7-c, VhaM9.7-d, VhaPPA1-1, VhaSFD, bnl, btl, chico, dos, drk, htl, rl, trbl